Organism: Acidianus manzaensis. Proteins placed by automatic annotation (unreviewed entries).

Sub-pathway: 5-aminolevulinate from L-glutamyl-tRNA(Glu)
Step 1 of 2: glutamyl-tRNA reductase (EC 1.2.1.70). Genes: hemA (B6F84_08095, A0A1W6K0K3)
  (S)-4-amino-5-oxopentanoate + tRNA(Glu) + NADP(+) = L-glutamyl-tRNA(Glu) + NADPH + H(+) [RHEA:12344]
Step 2 of 2: glutamate-1-semialdehyde 2,1-aminomutase (EC 5.4.3.8). Genes: hemL (B6F84_08085, A0A1W6K0E0)
  (S)-4-amino-5-oxopentanoate = 5-aminolevulinate [RHEA:14265]

Sub-pathway: coproporphyrinogen-III from 5-aminolevulinate
Step 1 of 4: porphobilinogen synthase (EC 4.2.1.24). Genes: B6F84_08090 (A0A1W6K0E7)
  2 5-aminolevulinate = porphobilinogen + 2 H2O + H(+) [RHEA:24064]

Pathway: protoporphyrin-IX biosynthesis (porphyrin-containing compound metabolism) in Acidianus manzaensis.
